One subsystem of EMBL GEMs Dissulfuribacter thermophilus S69, a genome-scale metabolic model of Dissulfuribacter thermophilus S69: 8 reactions and 9 genes.
The model file names no subsystems; reactions are grouped by the subsystem or pathway that their identifiers have in BiGG, VMH, KEGG or MetaCyc, so a group may be only a fragment of its pathway.

- Fumarate + H2O <-> L-Malate in the cytosol. Fumarase (EC 4.2.1.2), encoded by WP_067617027.1 and WP_067617030.1.
- L-Malate + NAD+ <-> H+ + NADH + Oxaloacetate in the cytosol. Malate dehydrogenase (EC 1.1.1.37), encoded by WP_067616487.1 or WP_083186750.1.
- Acetyl-CoA + H2O + Oxaloacetate -> Citrate + CoA + H+ in the cytosol. Citrate synthase (EC 2.3.3.3), encoded by WP_067617631.1.
- Citrate <-> Isocitrate in the cytosol. Aconitase (EC 4.2.1.3), encoded by WP_067615240.1.
- Cis-Aconitate + H2O <-> Isocitrate in the cytosol. Aconitase (half-reaction B, Isocitrate hydro-lyase) (EC 4.2.1.3), encoded by WP_067615240.1.
- Isocitrate + NADP+ <-> 2-Oxoglutarate + CO2 + NADPH in the cytosol. Isocitrate dehydrogenase (NADP) (EC 1.1.1.42), encoded by WP_067620375.1.
- 2-Oxoglutarate + CoA + Ferredoxin (oxidized form 4:2) -> CO2 + H+ + Succinyl-CoA + Ferredoxin (reduced form 4:2) in the cytosol. Ferredoxin oxidoreductase, encoded by WP_067616227.1 and WP_083186578.1.
- Citrate <-> Cis-Aconitate + H2O in the cytosol. Aconitase (half-reaction A, Citrate hydro-lyase) (EC 4.2.1.3), encoded by WP_067615240.1.

Genes: WP_067615240.1, WP_067617631.1, WP_067617027.1, WP_067617030.1, WP_067620375.1, WP_067616487.1, WP_083186750.1, WP_067616227.1, WP_083186578.1

Subsystem: Citric Acid Cycle